DTDP-L-rhamnose biosynthesis in Candidatus Thioglobus autotrophicus

Class: Carbohydrate biosynthesis. Proteins placed by automatic annotation (unreviewed entries).

Member: dTDP-4-dehydrorhamnose 3,5-epimerase (EC 5.1.3.13). Genes: SP60_02535 (A0A0M4P8E8)
  dTDP-4-dehydro-6-deoxy-alpha-D-glucose = dTDP-4-dehydro-beta-L-rhamnose [RHEA:16969]
Member: dTDP-4-dehydrorhamnose reductase (EC 1.1.1.133). Genes: SP60_02530 (A0A0M4NGM9), SP60_02215 (A0A0M4PMF9)
  dTDP-beta-L-rhamnose + NADP(+) = dTDP-4-dehydro-beta-L-rhamnose + NADPH + H(+) [RHEA:21796]
